Menaquinone biosynthesis in Thiohalophilus thiocyanatoxydans

Class: Quinol/quinone metabolism. Proteins placed by automatic annotation (unreviewed entries).

Sub-pathway: menaquinol from 1,4-dihydroxy-2-naphthoate
Step 2 of 2: demethylmenaquinone methyltransferase (EC 2.1.1.163); 2-methoxy-6-polyprenyl-1,4-benzoquinol methylase (EC 2.1.1.201). Genes: ubiE (EDC23_0253, A0A4R8IS72)
  a 2-demethylmenaquinol + S-adenosyl-L-methionine = a menaquinol + S-adenosyl-L-homocysteine + H(+) [RHEA:42640]
  a 2-methoxy-6-(all-trans-polyprenyl)benzene-1,4-diol + S-adenosyl-L-methionine = a 5-methoxy-2-methyl-3-(all-trans-polyprenyl)benzene-1,4-diol + S-adenosyl-L-homocysteine + H(+) [RHEA:28286]
